Organism: Loigolactobacillus backii TMW 1.1989, genome GCF_001663675.1 (Bacilli); 2 of 5 orthologous groups of one pathway present.

- Apt, Adenine/guanine phosphoribosyltransferases (COG0503; EC 2.4.2.7): AYR53_RS05615 (WP_068225581.1, 276 aa), AYR53_RS10090 (WP_068224688.1, 172 aa), AYR53_RS12285 (WP_068225446.1, 198 aa)
  AMP + diphosphate = 5-phospho-alpha-D-ribose 1-diphosphate + adenine
- HptA, Hypoxanthine-guanine phosphoribosyltransferase (COG0634; EC 2.4.2.8): AYR53_RS00290 (WP_068222750.1, 180 aa)
  IMP + diphosphate = hypoxanthine + 5-phospho-alpha-D-ribose 1-diphosphate
Not found in this genome: DeoD (COG0813), XapA (COG0005), Hpt1 (COG2236)

Pathway or system: Purine salvage.
